AMP biosynthesis via de novo pathway in Halomonas ventosae

Class: Purine metabolism. Proteins placed by automatic annotation (unreviewed entries).

Sub-pathway: AMP from IMP
Step 1 of 2: adenylosuccinate synthase (EC 6.3.4.4). Genes: purA (BCL64_103259, A0A2T0VQL4), purA (DFO68_10777, A0A4R6HKQ1)
  IMP + L-aspartate + GTP = N(6)-(1,2-dicarboxyethyl)-AMP + GDP + phosphate + 2 H(+) [RHEA:15753]
Step 2 of 2: adenylosuccinate lyase (EC 4.3.2.2). Genes: BCL64_104198 (A0A2T0VPN5), DFO68_10937 (A0A4R6HEC1)
  (2S)-2-[5-amino-1-(5-phospho-beta-D-ribosyl)imidazole-4-carboxamido]succinate = 5-amino-1-(5-phospho-beta-D-ribosyl)imidazole-4-carboxamide + fumarate [RHEA:23920]
  N(6)-(1,2-dicarboxyethyl)-AMP = fumarate + AMP [RHEA:16853]
